L-tryptophan biosynthesis in Yersinia thracica

Class: Amino-acid biosynthesis. Proteins placed by automatic annotation (unreviewed entries).

Sub-pathway: L-tryptophan from chorismate
Step 1 of 5: anthranilate synthase (EC 4.1.3.27). Genes: trpE (ERS008472_01630, A0A0T9P879)
  chorismate + L-glutamine = anthranilate + pyruvate + L-glutamate + H(+) [RHEA:21732]
Step 2 of 5: anthranilate phosphoribosyltransferase (EC 2.4.2.18). Genes: trpD (ERS008472_01628, A0A0T9P8H0)
  N-(5-phospho-beta-D-ribosyl)anthranilate + diphosphate = 5-phospho-alpha-D-ribose 1-diphosphate + anthranilate [RHEA:11768]
Step 4 of 5: indole-3-glycerol-phosphate synthase (EC 4.1.1.48); phosphoribosylanthranilate isomerase (EC 5.3.1.24). Genes: trpC (ERS008472_01627, A0A0T9P9K7)
  1-(2-carboxyphenylamino)-1-deoxy-D-ribulose 5-phosphate + H(+) = (1S,2R)-1-C-(indol-3-yl)glycerol 3-phosphate + CO2 + H2O [RHEA:23476]
  N-(5-phospho-beta-D-ribosyl)anthranilate = 1-(2-carboxyphenylamino)-1-deoxy-D-ribulose 5-phosphate [RHEA:21540]
Step 5 of 5: tryptophan synthase (EC 4.2.1.20). Genes: trpB (ERS008472_01626, A0A0T9P2C2), trpA (ERS008472_01625, A0A0T9P841)
  (1S,2R)-1-C-(indol-3-yl)glycerol 3-phosphate + L-serine = D-glyceraldehyde 3-phosphate + L-tryptophan + H2O [RHEA:10532]
